Pathway: Peroxisome - Streptomyces pactum
KEGG pathway spac04146
Organism: Streptomyces pactum (Prokaryotes > Bacteria > Actinomycetota > Streptomyces)
Derived from the reference map by orthology, which does not show that the pathway is active here.
Class: Cellular Processes > Transport and catabolism

Genes:
  B1H29_05600: carnitine dehydratase [K01796; EC 5.1.99.4]
  B1H29_05200: long-chain fatty acid--CoA ligase [K01897; EC 6.2.1.3]
  B1H29_06310: long-chain fatty acid--CoA ligase [K01897; EC 6.2.1.3]
  B1H29_15855: long-chain fatty acid--CoA ligase [K01897; EC 6.2.1.3]
  B1H29_23890: long-chain fatty acid--CoA ligase [K01897; EC 6.2.1.3]
  B1H29_24700: long-chain fatty acid--CoA ligase [K01897; EC 6.2.1.3]
  B1H29_26695: long-chain fatty acid--CoA ligase [K01897; EC 6.2.1.3]
  B1H29_29095: acyl-CoA synthetase [K01897; EC 6.2.1.3]
  B1H29_33865: long-chain fatty acid--CoA ligase [K01897; EC 6.2.1.3]
  B1H29_12635: NADH pyrophosphatase [K03426; EC 3.6.1.22]
  B1H29_02750: FAD-binding oxidoreductase [K00803; EC 2.5.1.26]
  B1H29_05550: amino acid oxidase [K00273; EC 1.4.3.3]
  B1H29_05025: isocitrate dehydrogenase, NADP-dependent [K00031; EC 1.1.1.42]
  B1H29_23555: hydroxymethylglutaryl-CoA lyase [K01640; EC 4.1.3.4]
  B1H29_02740: catalase HPII [K03781; EC 1.11.1.6]
  B1H29_07365: catalase [K03781; EC 1.11.1.6]
  B1H29_12520: catalase [K03781; EC 1.11.1.6]
  B1H29_34075: catalase [K03781; EC 1.11.1.6]
  B1H29_24225: superoxide dismutase [K04564; EC 1.15.1.1]
